N-acetylmuramate degradation in Vibrio renipiscarius

Class: Amino-sugar metabolism. Proteins placed by automatic annotation (unreviewed entries).

Member: N-acetylmuramic acid 6-phosphate etherase (EC 4.2.1.126). Genes: murQ (OJ16_06800, A0A0C2NIN5), murQ (OJ16_01585, A0A0C2P0M9)
  N-acetyl-D-muramate 6-phosphate + H2O = N-acetyl-D-glucosamine 6-phosphate + (R)-lactate [RHEA:26410]
